Ligand: CYSA
Organism: Arabidopsis thaliana

Receptors in cell-cell communication lists:
1. AT5G51970: listed by PlantPhoneDB; from STRING